Carbohydrate-active enzymes of one genome, by CAZy family (locus or protein name [GenBank protein]).
Glycoside Hydrolases (GH) in 37 proteins; GlycosylTransferases (GT) in 28 proteins; Carbohydrate Esterases (CE) in 4 proteins; Auxiliary Activitys (AA) in 1 proteins; Carbohydrate-Binding Modules (CBM) in 8 proteins

GH1 (7): RCG32_07615 [WMM05588.1]; RCG32_03785 [WMM06962.1]; RCG32_06530 [WMM05382.1]; RCG32_06380 [WMM05352.1]; RCG32_02165 [WMM06676.1]; RCG32_06090 [WMM05298.1]; RCG32_00905 [WMM06440.1]
GH2 (1): RCG32_09800 [WMM06009.1]
GH3 (1): RCG32_02355 [WMM06711.1]
GH13 (5): RCG32_07655 [WMM05595.1]; RCG32_06545 [WMM05385.1]; RCG32_05525 [WMM07288.1]; RCG32_07650 [WMM05594.1]; RCG32_07665 [WMM07342.1]
GH18+CBM5 (1): RCG32_09635 [WMM05978.1]
GH20 (1): RCG32_06550 [WMM05386.1]
GH23 (1): RCG32_02815 [WMM06779.1]
GH25 (2): RCG32_05030 [WMM07197.1]; RCG32_01115 [WMM06480.1]
GH38 (1): RCG32_06570 [WMM05390.1]
GH43+CBM91 (1): RCG32_06605 [WMM05396.1]
GH65 (2): RCG32_02235 [WMM06689.1]; RCG32_07645 [WMM05593.1]
GH73 (2): RCG32_06155 [WMM05311.1]; RCG32_09450 [WMM05943.1]
GH73+CBM50+CBM50+CBM50 (2): RCG32_01365 [WMM06527.1]; RCG32_02425 [WMM06725.1]
GH77 (1): RCG32_03190 [WMM06847.1]
GH85+CBM32 (1): RCG32_06540 [WMM05384.1]
GH92 (1): RCG32_06585 [WMM05392.1]
GH113 (1): RCG32_06115 [WMM05303.1]
GH125 (1): RCG32_06575 [WMM07337.1]
GH170 (2): RCG32_00885 [WMM06436.1]; RCG32_04980 [WMM07188.1]
GT2 (13): RCG32_11090 [WMM06249.1]; RCG32_01050 [WMM06468.1]; RCG32_01095 (fragment) [WMM06477.1]; RCG32_04055 [WMM07011.1]; RCG32_01100 [WMM06478.1]; RCG32_03120 [WMM06833.1]; RCG32_01030 [WMM06464.1]; RCG32_00660 [WMM06393.1]; RCG32_01065 [WMM06471.1]; RCG32_00570 [WMM06377.1]; RCG32_06360 [WMM05348.1]; RCG32_04615 [WMM07117.1]; RCG32_05600 [WMM05202.1]
GT4 (6): RCG32_10560 [WMM06150.1]; RCG32_06345 (Asp1) [WMM05346.1]; RCG32_06350 (Asp1) [WMM05347.1]; RCG32_01085 [WMM06475.1]; RCG32_10555 [WMM06149.1]; RCG32_01025 [WMM06463.1]
GT5 (1): RCG32_03205 (GlgA) [WMM06850.1]
GT28 (1): RCG32_07080 (MurG) [WMM05487.1]
GT35 (1): RCG32_03210 [WMM06851.1]
GT51 (3): RCG32_10415 [WMM06123.1]; RCG32_01930 [WMM06631.1]; RCG32_02435 [WMM06727.1]
GT119 (3): RCG32_03065 [WMM06822.1]; RCG32_04150 [WMM07029.1]; RCG32_04200 [WMM07039.1]
CE4 (2): RCG32_03125 [WMM06834.1]; RCG32_01425 [WMM06537.1]
CE7 (1): RCG32_06120 [WMM05304.1]
CE9 (1): RCG32_06015 (NagA) [WMM05283.1]
AA10 (1): RCG32_09640 [WMM05979.1]
CBM34+GH13 (2): RCG32_03215 [WMM06852.1]; RCG32_07670 [WMM05597.1]
CBM48+GH13 (1): RCG32_00760 [WMM06412.1]

This is Lactococcus lactis DRD-10.